DTDP-L-rhamnose biosynthesis in Stanieria cyanosphaera PCC 7437

Class: Carbohydrate biosynthesis. Proteins placed by automatic annotation (unreviewed entries).

Member: dTDP-4-dehydrorhamnose 3,5-epimerase (EC 5.1.3.13). Genes: Sta7437_2743 (K9XUQ3)
  dTDP-4-dehydro-6-deoxy-alpha-D-glucose = dTDP-4-dehydro-beta-L-rhamnose [RHEA:16969]
Other members. Genes: Sta7437_2184 (K9XT73), Sta7437_2742 (K9XX69)
